Polynucleobacter paneuropaeus AP-RePozz10-5-G5
==============================================

Carbohydrate-active enzymes of this genome, by CAZy family (locus or protein name [GenBank protein]).
Taxonomy ID: 2527775
Lineage: cellular organisms; Bacteria; Pseudomonadati; Pseudomonadota; Betaproteobacteria; Burkholderiales; Burkholderiaceae; Polynucleobacter
Glycoside Hydrolases (GH) in 9 proteins; GlycosylTransferases (GT) in 30 proteins; Carbohydrate Esterases (CE) in 2 proteins; Carbohydrate-Binding Modules (CBM) in 2 proteins

GH3 (1): C2754_05810 (NagZ) [QWD56952.1]
GH23 (3): C2754_07885 [QWD57519.1]; C2754_04920 [QWD57485.1]; C2754_01870 [QWD56257.1]
GH33 (1): C2754_05625 [QWD56917.1]
GH102 (1): C2754_00810 [QWD56070.1]
GH103 (1): C2754_06050 [QWD56998.1]
GT2 (12): C2754_01315 [QWD56159.1]; C2754_02190 [QWD56315.1]; C2754_01685 [QWD56226.1]; C2754_02195 [QWD56316.1]; C2754_05460 (PgaC) [QWD56886.1]; C2754_05475 (PgaC) [QWD56889.1]; C2754_01680 [QWD56225.1]; C2754_01590 [QWD56208.1]; C2754_01660 [QWD56221.1]; C2754_01605 [QWD56211.1]; C2754_05705 [QWD56933.1]; C2754_01625 [QWD56215.1]
GT4 (2): C2754_04775 [QWD56766.1]; C2754_01620 [QWD56214.1]
GT9 (4): C2754_07075 (WaaF) [QWD57186.1]; C2754_03075 [QWD57450.1]; C2754_02185 [QWD56314.1]; C2754_01350 (WaaC) [QWD56165.1]
GT11 (1): C2754_01610 [QWD56212.1]
GT17 (1): C2754_01320 (fragment) [QWD56160.1]
GT19 (1): C2754_02960 (LpxB) [QWD56450.1]
GT28 (1): C2754_00895 (MurG) [QWD57411.1]
GT30 (1): C2754_06960 [QWD57163.1]
GT51 (2): C2754_01155 (MtgA) [QWD56129.1]; C2754_00495 [QWD56010.1]
GT83 (1): C2754_05695 [QWD56931.1]
GT104 (1): C2754_05800 (EarP) [QWD56950.1]
GT119 (2): C2754_00890 (FtsW) [QWD56083.1]; C2754_08015 (RodA) [QWD57355.1]
GTnc (1): C2754_01295 [QWD56155.1]
CE4+GH153 (1): C2754_05485 (PgaB) [QWD56891.1]
CE11 (1): C2754_00930 [QWD57412.1]
CBM5+CBM5+CBM5+GH18 (1): C2754_06450 [QWD57070.1]
CBM50 (1): C2754_03450 [QWD56543.1]